L-ascorbate biosynthesis in Coffea canephora

Class: Cofactor biosynthesis. Proteins placed by automatic annotation (unreviewed entries).

Member: L-gulonolactone oxidase (EC 1.1.3.8). Genes: GSCOC_T00020687001 (A0A068UAP2), GSCOC_T00020689001 (A0A068UBC7), GSCOC_T00020683001 (A0A068UBJ8), GSCOC_T00020682001 (A0A068UD45), GSCOC_T00017263001 (A0A068V6Q0)
  L-gulono-1,4-lactone + O2 = L-ascorbate + H2O2 + H(+) [RHEA:32363]
Other members. Genes: GSCOC_T00040482001 (A0A068V161)
